Longevity regulating pathway - multiple species - Apis dorsata (giant honeybee)
KEGG pathway adr04213
Organism: Apis dorsata (giant honeybee) (Eukaryotes > Animals > Insects > Hymenoptera)
Genes are placed on KEGG's reference pathway by orthology. The organism may not use every step.
Only part of this genome's gene assignments is listed here.
Class: Organismal Systems > Aging

[Interactions and regulation (reference wiring, genes placed by orthology)]
- InR-2/102675737 [INSR] activates chico.
- chico activates Pi3K92E/Pi3K21B.
- Pi3K92E/Pi3K21B activates Phosphatidylinositol-3,4,5-trisphosphate.
- Phosphatidylinositol-3,4,5-trisphosphate activates Akt.
- Akt activates Adcy2 group (Adcy2, Ac3, Adcy8, Ac13E).
- Akt inhibits foxo by phosphorylation.
- Akt activates Tor/raptor/PRAS40 by phosphorylation.
- Akt indirectly activates AMPKalpha/alc.
- Adcy2 group activates 3',5'-Cyclic AMP.
- 3',5'-Cyclic AMP activates Pka-C1/116186475 [PKA].
- Pka-C1/116186475 [PKA] inhibits foxo by phosphorylation.
- foxo induces expression of Sod2, Cat and Atg5.
- AMPKalpha/alc inhibits Tor/raptor/PRAS40.
- Tor/raptor/PRAS40 activates 102676184 [RPS6KB]/102681715 [RPS6KB] by phosphorylation.
- Ras85D activates Pi3K92E/Pi3K21B.
- Akt activates Tor/raptor by phosphorylation.
- foxo induces expression of Hsc70-4 group (Hsc70-4, 102674310 [HSPA1_6_8], 102670824 [CRYAB], 102671076 [CRYAB], 102676666 [CRYAB], 102676805 [CRYAB], 102676941 [CRYAB], 102677083 [CRYAB], 102677234 [CRYAB], 102677366 [CRYAB], 102677505 [CRYAB]).
- Tor/raptor activates 102676184 [RPS6KB]/102681715 [RPS6KB] by phosphorylation.
- Tor/raptor inhibits Thor.
- Thor induces expression of Sod2 and Hsc70-4 group.
- Sirt1 activates foxo.
- AMPKalpha/alc inhibits Tor/raptor.
- HDAC1 indirectly inhibits Sirt1.
- InR-2/102675737 [INSR] activates Pi3K92E.
- chico activates Pi3K92E.
- Pi3K92E activates Phosphatidylinositol-3,4,5-trisphosphate.

[Genes]
- Pi3K92E (102676437): phosphatidylinositol-4,5-bisphosphate 3-kinase catalytic subunit alpha/beta/delta [K00922; EC 2.7.1.153]
- Pi3K21B (102674501): phosphoinositide-3-kinase regulatory subunit alpha/beta/delta [K02649]
- 102674310: heat shock 70 kDa protein cognate 4-like [K03283]
- Hsc70-4 (102676033): heat shock 70 kDa protein cognate 4 [K03283]
- 102680385: ATP-dependent Clp protease ATP-binding subunit ClpB [K03695]
- Cat (102672863): catalase [K03781; EC 1.11.1.6]
- Pka-C1 (102679735): cAMP-dependent protein kinase catalytic subunit 1 [K04345; EC 2.7.11.11]
- 116186475: cAMP-dependent protein kinase catalytic subunit 1-like [K04345; EC 2.7.11.11]
- Akt (102674800): RAC serine\/threonine-protein kinase [K04456; EC 2.7.11.1]
- 102675737: insulin-like peptide receptor [K04527; EC 2.7.10.1]
- InR-2 (102678672): insulin receptor-like [K04527; EC 2.7.10.1]
- Sod2 (102676100): superoxide dismutase, Fe-Mn family [K04564; EC 1.15.1.1]
- 102676184: ribosomal protein S6 kinase beta-1-like [K04688; EC 2.7.11.1]
- 102681715: ribosomal protein S6 kinase beta-1-like [K04688; EC 2.7.11.1]
- HDAC1 (102680712): histone deacetylase 1/2 [K06067; EC 3.5.1.98]
- AMPKalpha (102679873): 5'-AMP-activated protein kinase catalytic subunit alpha-2 [K07198; EC 2.7.11.31]
- alc (102680506): 5'-AMP-activated protein kinase, regulatory beta subunit [K07199]
- Tor (102675417): serine\/threonine-protein kinase mTOR [K07203; EC 2.7.11.1]
- raptor (102676939): regulatory associated protein of mTOR [K07204]
- Ras85D (102672896): GTPase KRas [K07827]
- Adcy2 (102677870): adenylate cyclase 2 [K08042; EC 4.6.1.1]
- Ac3 (102677617): adenylate cyclase 3 [K08043; EC 4.6.1.1]
- Adcy8 (102674292): adenylate cyclase 8 [K08048; EC 4.6.1.1]
- Ac13E (102680532): adenylate cyclase 9 [K08049; EC 4.6.1.1]
- Atg5 (102673190): autophagy-related protein 5 [K08339]
- foxo (102681098): forkhead box protein O3 [K09408]
- 102670824: protein lethal(2)essential for life-like [K09542]
- 102671076: protein lethal(2)essential for life-like isoform X2 [K09542]
- 102676666: protein lethal(2)essential for life-like [K09542]
- 102676805: protein lethal(2)essential for life-like [K09542]
- 102676941: protein lethal(2)essential for life-like [K09542]
- 102677083: protein lethal(2)essential for life-like [K09542]
- 102677234: protein lethal(2)essential for life-like [K09542]
- 102677366: protein lethal(2)essential for life-like [K09542]
- 102677505: protein lethal(2)essential for life-like [K09542]
- Sirt1 (102672388): NAD-dependent protein deacetylase sirtuin-1 isoform X2 [K11411; EC 2.3.1.286]
- chico (102670752): insulin receptor substrate 1 [K16172]
- PRAS40 (102680828): proline-rich AKT1 substrate 1 [K16184]
- Thor (102676759): eukaryotic translation initiation factor 4E binding protein 2 [K18644]
